# PLXDC2
Organism: Canis lupus familiaris

Ligands in cell-cell communication lists:
- SERPINF1: listed by ConnectomeDB2025; inferred from the human pair; PMID 25535841